Organism: Algoriphagus kandeliae. Proteins placed by automatic annotation (unreviewed entries).

Member: N-acetylmuramic acid 6-phosphate etherase (EC 4.2.1.126). Genes: murQ (E4S40_15765, A0A4Y9QLZ4)
  N-acetyl-D-muramate 6-phosphate + H2O = N-acetyl-D-glucosamine 6-phosphate + (R)-lactate [RHEA:26410]

Pathway: N-acetylmuramate degradation (amino-sugar metabolism) in Algoriphagus kandeliae.
